Organism: Rodentibacter rarus. Proteins placed by automatic annotation (unreviewed entries).

Sub-pathway: GMP from XMP (L-Gln route)
Step 1 of 1: GMP synthase (glutamine-hydrolyzing) (EC 6.3.5.2). Genes: guaA (BKK50_05980, A0A1V3IML0)
  XMP + L-glutamine + ATP + H2O = GMP + L-glutamate + AMP + diphosphate + 2 H(+) [RHEA:11680]

Pathway: GMP biosynthesis (purine metabolism) in Rodentibacter rarus.
